EMBL GEMs Agrococcus carbonis DSM 22965: Folate Metabolism
Organism: Agrococcus carbonis DSM 22965
12 reactions and 9 genes.
The model file names no subsystems; reactions are grouped by the subsystem or pathway that their identifiers have in BiGG, VMH, KEGG or MetaCyc, so a group may be only a fragment of its pathway.

reaction | equation | compartment | EC | gene rule | PMID
Glycolaldehyde dehydrogenase | Glycolaldehyde + H2O + NAD+ -> Glycolate + 2 H+ + NADH | cytosol | 1.2.1.21 | WP_092665571.1 or WP_092667199.1 | -
2-amino-4-hydroxy-6-hydroxymethyldihydropteridine diphosphokinase | ATP + 2 Amino 4 hydroxy 6 hydroxymethyl 7 8 dihydropteridine -> AMP + H+ + 2 Amino 4 hydroxy 6 hydroxymethyl 7 8 dihydropteridine diphosphate | cytosol | - | WP_092666698.1 | -
Dihydropteroate synthase | 4-Aminobenzoate + 2 Amino 4 hydroxy 6 hydroxymethyl 7 8 dihydropteridine diphosphate -> Dihydropteroate + Diphosphate | cytosol | 2.5.1.15 | WP_092666697.1 or WP_092666698.1 | -
Dihydrofolate reductase | 7,8-Dihydrofolate + NADP+ <-> NADPH + Folate | cytosol | - | - | -
Folate reductase | NADPH + Folate -> 7,8-Dihydrofolate + NADP+ | cytosol | 1.5.1.3 | WP_092667216.1 | -
Aminomethyltransferase | 5-Formyltetrahydrofolate + H+ -> H2O + 5,10-Methenyltetrahydrofolate | cytosol | 2.1.2.10 | WP_092665700.1 | -
Methenyltetrahydrofolate cyclohydrolase | H2O + 5,10-Methenyltetrahydrofolate <-> 10-Formyltetrahydrofolate + H+ | cytosol | 3.5.4.9 | WP_092666874.1 | -
Formyltetrahydrofolate deformylase | 10-Formyltetrahydrofolate + H2O -> Formate + H+ + 5,6,7,8-Tetrahydrofolate | cytosol | 3.5.1.10 | WP_092666866.1 | -
Glycine Cleavage System | Glycine + NAD+ + 5,6,7,8-Tetrahydrofolate -> CO2 + 5,10-Methylenetetrahydrofolate + NADH + Ammonium | cytosol | 2.1.2.10 | WP_092665699.1 | -
Methylenetetrahydrofolate dehydrogenase (NADP) | 5,10-Methylenetetrahydrofolate + NADP+ <-> 5,10-Methenyltetrahydrofolate + NADPH | cytosol | 1.5.1.5 | WP_092666874.1 | -
Tetrahydrofolate aminomethyltransferase | H2O + 5,10-Methenyltetrahydrofolate -> 5-Formyltetrahydrofolate + H+ | cytosol | 2.1.2.10 | - | -
Methylenetetrahydrofolate dehydrogenase  NAD | 5,10-Methylenetetrahydrofolate + NAD+ -> 5,10-Methenyltetrahydrofolate + NADH | cytosol | 1.5.1.15 | WP_092666874.1 | -

Genes: WP_092666697.1, WP_092666698.1, WP_092667216.1, WP_092665700.1, WP_092666866.1, WP_092665571.1, WP_092667199.1, WP_092665699.1, WP_092666874.1